Organism: Thrips palmi. Proteins placed by automatic annotation (unreviewed entries).

Sub-pathway: phosphatidylethanolamine from CDP-diacylglycerol
Step 2 of 2: phosphatidylserine decarboxylase (EC 4.1.1.65). Genes: LOC117649151 (A0A6P8Z4T5)
  a 1,2-diacyl-sn-glycero-3-phospho-L-serine + H(+) = a 1,2-diacyl-sn-glycero-3-phosphoethanolamine + CO2 [RHEA:20828]

Not placed at a step:
Other members. Genes: LOC117650218 (A0A6P8ZVJ4)

Pathway: phosphatidylethanolamine biosynthesis (phospholipid metabolism) in Thrips palmi.
